Organism: Aegilops tauschii
Source: MapMan bin assignment (PLAZA 5.0)

Genes assigned to this bin (1):
- AET1Gv20619900

MapMan bin: External stimuli response > gravity > sensing and signalling > ubiquitin protein ligase (SGR9)
Identifier: 26.3.1.1
Parent bin: External stimuli response > gravity > sensing and signalling
